Glyoxylate cycle in Penicillium ucsense

Class: Carbohydrate metabolism. Proteins placed by automatic annotation (unreviewed entries).

Sub-pathway: (S)-malate from isocitrate
Step 2 of 2: malate synthase (EC 2.3.3.9). Genes: PECM_004771 (A0A8J8W316)
  glyoxylate + acetyl-CoA + H2O = (S)-malate + CoA + H(+) [RHEA:18181]
